L-phenylalanine degradation in Spathaspora passalidarum NRRL Y-27907

Class: Amino-acid degradation. Proteins placed by automatic annotation (unreviewed entries).

Sub-pathway: acetoacetate and fumarate from L-phenylalanine
Step 3 of 6: 4-hydroxyphenylpyruvate dioxygenase (EC 1.13.11.27). Genes: SPAPADRAFT_150722 (G3AL54)
  3-(4-hydroxyphenyl)pyruvate + O2 = homogentisate + CO2 [RHEA:16189]
